L-threonine biosynthesis in Sphingomonas mucosissima

Class: Amino-acid biosynthesis. Proteins placed by automatic annotation (unreviewed entries).

Sub-pathway: L-threonine from L-aspartate
Step 1 of 5: aspartate kinase (EC 2.7.2.4). Genes: SPMU_25750 (A0A245ZH45)
  L-aspartate + ATP = 4-phospho-L-aspartate + ADP [RHEA:23776]
Step 2 of 5: aspartate-semialdehyde dehydrogenase (EC 1.2.1.11). Genes: asd2 (SPMU_13630, A0A245ZTF1)
  L-aspartate 4-semialdehyde + phosphate + NADP(+) = 4-phospho-L-aspartate + NADPH + H(+) [RHEA:24284]
Step 4 of 5: homoserine kinase (EC 2.7.1.39). Genes: thrB (SPMU_31500, A0A245ZEW8)
  L-homoserine + ATP = O-phospho-L-homoserine + ADP + H(+) [RHEA:13985]
Step 5 of 5: threonine synthase (EC 4.2.3.1). Genes: thrC (SPMU_17580, A0A245ZLZ5)
  O-phospho-L-homoserine + H2O = L-threonine + phosphate [RHEA:10840]

Not placed at a step:
Other members. Genes: hom (SPMU_15530, A0A245ZLE0)
